MapMan bin: Chromatin organisation > post-translational histone modification > histone lysine methylation > class-I histone methyltransferase activities > PRC2 histone methylation complex > associated protein factors > chromatin-silencing modulator (BLI)
Species: Phyllostachys edulis
Database: MapMan bin assignment (PLAZA 5.0)
Identifier: 12.3.3.2.1.2.3
Parent bin: Chromatin organisation > post-translational histone modification > histone lysine methylation > class-I histone methyltransferase activities > PRC2 histone methylation complex > associated protein factors

Genes assigned to this bin (2):
- PH02Gene09413
- PH02Gene13576
